Pathway: Dioxin degradation - Agromyces aureus
KEGG pathway agy00621
Organism: Agromyces aureus (Prokaryotes > Bacteria > Actinomycetota > Agromyces)
The steps and any description are KEGG's general ones. This genome's genes are matched to them by orthology.
Class: Metabolism > Xenobiotics biodegradation and metabolism

Dioxins and dioxin-like compounds, including PCDDs, PCDFs and PCBs, are persistent organic pollutants (POPs) that are resistant to environmental degradation. However, POPs can be degraded by certain microorganisms with acquisition of a novel set of enzymes, such as biphenyl degradation by Paraburkholderia xenovorans LB400 involving four novel enzymes encoded in operon-like structures. DDT, another POP, and carbazol are also known to be degraded in similar pathways.

Reactions:
2-Hydroxy-2,4-pentadienoate => 4-Hydroxy-2-oxopentanoate. 2-Hydroxy-2,4-pentadienoate + H2O <=> 4-Hydroxy-2-oxopentanoate (R02601, EC 4.2.1.80). Catalysed by 2-keto-4-pentenoate hydratase: ATC03_02595.
4-Hydroxy-2-oxopentanoate => Pyruvate + Acetaldehyde. Acetaldehyde + Pyruvate <=> 4-Hydroxy-2-oxopentanoate (R00750, EC 4.1.3.39). Catalysed by 4-hydroxy 2-oxovalerate aldolase: ATC03_02585.
Acetaldehyde => Acetyl-CoA. Acetaldehyde + CoA + NAD+ <=> Acetyl-CoA + NADH + H+ (R00228, EC 1.2.1.10). Catalysed by acetaldehyde dehydrogenase: ATC03_02590.
gamma-Oxalocrotonate => 2-Hydroxy-2,4-pentadienoate. gamma-Oxalocrotonate <=> 2-Hydroxy-2,4-pentadienoate + CO2 (R02602, EC 4.1.1.77). Catalysed by 2-oxo-3-hexenedioate decarboxylase: ATC03_02580.
